One subsystem of EMBL GEMs Algoriphagus aquimarinus DSM 23399, a genome-scale metabolic model of Algoriphagus aquimarinus DSM 23399: 12 reactions and 5 genes.
The model file names no subsystems; reactions are grouped by the subsystem or pathway that their identifiers have in BiGG, VMH, KEGG or MetaCyc, so a group may be only a fragment of its pathway.

1. Murein D,D-carboxypeptidase (murein5p3p) (periplasm), EC 3.4.16.4
   H2O + Two linked disacharide pentapeptide and tripeptide murein units (uncrosslinked, middle of chain) → D-Alanine + Two linked disacharide tetrapeptide and tripeptide murein units (uncrosslinked, middle of chain)  (periplasm)
   Genes: WP_092898246.1

2. Murein L,D-carboxypeptidase (murein4p3p) (periplasm), EC 3.4.17.13
   H2O + Two linked disacharide tetrapeptide and tripeptide murein units (uncrosslinked, middle of chain) → D-Alanine + Two linked disacharide tripeptide murein units (uncrosslinked, middle of chain)  (periplasm)

3. Murein polymerizing transglycosylase
   2 Undecaprenyl-diphospho-N-acetylmuramoyl-(N-acetylglucosamine)-L-ala-D-glu-meso-2,6-diaminopimeloyl-D-ala-D-ala [cytosol] → 2 H+ [cytosol] + 2 Undecaprenyl diphosphate [cytosol] + Two linked disacharide pentapeptide murein units (uncrosslinked, middle of chain) [periplasm]
   Genes: WP_092894801.1 or WP_092894841.1

4. Murein crosslinking transpeptidase 1A:(A2pm->D-ala) (periplasm)
   Two linked disacharide pentapeptide murein units (uncrosslinked, middle of chain) → D-Alanine + Two disacharide linked murein units, pentapeptide crosslinked tetrapeptide (A2pm->D-ala) (middle of chain)  (periplasm)
   Genes: WP_092894185.1 or WP_092894841.1

5. Murein D,D-carboxypeptidase (murein5px4p) (periplasm), EC 3.4.16.4
   H2O + Two disacharide linked murein units, pentapeptide crosslinked tetrapeptide (A2pm->D-ala) (middle of chain) → D-Alanine + Two disacharide linked murein units, tetrapeptide corsslinked tetrapeptide (A2pm->D-ala) (middle of chain)  (periplasm)
   Genes: WP_092898246.1

6. Murein crosslinking transpeptidase 1B:(A2pm->A2pm) (periplasm)
   Two linked disacharide pentapeptide murein units (uncrosslinked, middle of chain) → D-Alanyl-D-alanine + Two disacharide linked murein units, pentapeptide corsslinked tripeptide (A2pm->A2pm) (middle of chain)  (periplasm)
   Genes: WP_092894185.1 or WP_092894841.1

7. Murein D,D-carboxypeptidase (murein5p5p) (periplasm), EC 3.4.16.4
   H2O + Two linked disacharide pentapeptide murein units (uncrosslinked, middle of chain) → D-Alanine + Two linked disacharide pentapeptide and tetrapeptide murein units (uncrosslinked, middle of chain)  (periplasm)
   Genes: WP_092898246.1

8. Murein D,D-carboxypeptidase (murein5p4p) (periplasm), EC 3.4.16.4
   H2O + Two linked disacharide pentapeptide and tetrapeptide murein units (uncrosslinked, middle of chain) → D-Alanine + Two linked disacharide tetrapeptide murein units (uncrosslinked, middle of chain)  (periplasm)
   Genes: WP_092898246.1

9. Murein L,D-carboxypeptidase (murein4p4p) (periplasm), EC 3.4.17.13
   H2O + Two linked disacharide tetrapeptide murein units (uncrosslinked, middle of chain) → D-Alanine + Two linked disacharide tetrapeptide and tripeptide murein units (uncrosslinked, middle of chain)  (periplasm)

10. Murein polymerizing transglycosylase 2 (three linked units)
   Undecaprenyl-diphospho-N-acetylmuramoyl-(N-acetylglucosamine)-L-ala-D-glu-meso-2,6-diaminopimeloyl-D-ala-D-ala [cytosol] + Two linked disacharide pentapeptide murein units (uncrosslinked, middle of chain) [periplasm] → H+ [cytosol] + Undecaprenyl diphosphate [cytosol] + Three linked disacharide pentapeptide murein units (uncrosslinked, middle of chain) [periplasm]
   Genes: WP_092894488.1 or WP_092894841.1

11. Murein crosslinking transpeptidase 1A:(A2pm->D-ala) (periplasm)
   Three linked disacharide pentapeptide murein units (uncrosslinked, middle of chain) → 2 D-Alanine + Three disacharide linked murein units (pentapeptide crosslinked tetrapeptide (A2pm->D-ala) tetrapeptide corsslinked tetrapeptide (A2pm->D-ala)) (middle of chain)  (periplasm)
   Genes: WP_092894185.1 or WP_092894841.1

12. Murein D,D-carboxypeptidase (murein5px4px4p) (periplasm), EC 3.4.16.4
   H2O + Three disacharide linked murein units (pentapeptide crosslinked tetrapeptide (A2pm->D-ala) tetrapeptide corsslinked tetrapeptide (A2pm->D-ala)) (middle of chain) → D-Alanine + Three disacharide linked murein units (tetrapeptide crosslinked tetrapeptide (A2pm->D-ala) & tetrapeptide corsslinked tetrapeptide (A2pm->D-ala)) (middle of chain)  (periplasm)
   Genes: WP_092898246.1

Genes: WP_092894185.1, WP_092894841.1, WP_092898246.1, WP_092894801.1, WP_092894488.1

Subsystem: Murein Biosynthesis